Organism: Oryza sativa Kitaake
Source: MapMan bin assignment (PLAZA 5.0)

Genes assigned to this bin (1):
- OsKitaake01g376800

MapMan bin: Cell cycle organisation > cytokinesis > preprophase microtubule organization > microtubule-associated protein (MOR1)
Identifier: 13.4.1.1
Parent bin: Cell cycle organisation > cytokinesis > preprophase microtubule organization
